Organism: Carica papaya
Source: MapMan bin assignment (PLAZA 5.0)

Genes assigned to this bin (1):
- Cpa.g.sc117.32

MapMan bin: RNA processing > mRNA silencing > miRNA pathway > miRNA nuclear export factor (HASTY)
Identifier: 16.9.2.5
Parent bin: RNA processing > mRNA silencing > miRNA pathway
